One subsystem of Gut microbiome atlas model msp_1851, a genome-scale metabolic model of unclassified Blautia (metagenomic species pangenome msp_1851): 3 reactions.
The model file names no subsystems; reactions are grouped by the subsystem or pathway that their identifiers have in BiGG, VMH, KEGG or MetaCyc, so a group may be only a fragment of its pathway.

1. Acetyl-CoA:orthophosphate acetyltransferase, EC 2.3.1.8
   Phosphate + Acetyl-CoA + H+ ⇌ CoA + Acetylphosphate  (cytosol)

2. ATP:acetate phosphotransferase, EC 2.7.2.1, 2.7.2.15
   ADP + Acetylphosphate → ATP + Acetate + H+  (cytosol)

3. rxn01758
   H2O + NAD + 3-Sulfinoalanine → NADH + H+ + L-Cysteate  (cytosol)

Subsystem: Taurine and hypotaurine metabolism